RNA processing > pre-mRNA splicing > spliceosome-associated non-snRNP MOS4-associated complex (MAC) > associated components > component MOS2
Solanum lycopersicum, MapMan bin assignment (PLAZA 5.0)

Identifier: 16.2.5.2.8
Parent bin: RNA processing > pre-mRNA splicing > spliceosome-associated non-snRNP MOS4-associated complex (MAC) > associated components

Genes assigned to this bin (1):
- LOC101268600 (protein MOS2)
